Path2Models BMID000000141242: genome-scale metabolic model of Helicobacter acinonychis (strain Sheeba)
Generated automatically from KEGG and MetaCyc with the SuBliMinaL Toolbox for the Path2Models project (PMID 24180668). The file also holds 731 placeholder transport steps without genes, one for each metabolite, which are not listed.

The model has 624 reactions, 1404 metabolites and 339 genes. Metabolites by compartment: intracellular 686, extracellular 685, biomass 33.
The model assigns no subsystems; reactions are grouped by the KEGG pathway of their KEGG reaction, so a group may be only a fragment of its pathway. Arrows are two-way because the pipeline did not curate directions.

Subsystems (reactions, genes):
- Purine metabolism: 57, 35
- Fatty acid biosynthesis: 42, 10
- Pyrimidine metabolism: 38, 34
- Glycolysis / Gluconeogenesis: 29, 21
- Arginine and proline metabolism: 29, 15
- Amino sugar and nucleotide sugar metabolism: 28, 23
- Phenylalanine, tyrosine and tryptophan biosynthesis: 27, 17
- Aminoacyl-tRNA biosynthesis: 23, 25
- Alanine, aspartate and glutamate metabolism: 22, 14
- Pyruvate metabolism: 21, 24
- Cysteine and methionine metabolism: 21, 17
- Lipopolysaccharide biosynthesis: 20, 17
- Glycerophospholipid metabolism: 19, 12
- Methane metabolism: 18, 17
- Pentose phosphate pathway: 18, 14
- Citrate cycle (TCA cycle): 18, 15
- Biotin metabolism: 17, 12
- Folate biosynthesis: 17, 10
- Carbon fixation pathways in prokaryotes: 16, 25
- Terpenoid backbone biosynthesis: 16, 12
- Pantothenate and CoA biosynthesis: 16, 10
- Glycine, serine and threonine metabolism: 15, 13
- Glyoxylate and dicarboxylate metabolism: 15, 12
- Biosynthesis of unsaturated fatty acids: 15, 5
- Lysine biosynthesis: 14, 12
- Carbon fixation in photosynthetic organisms: 13, 10
- Peptidoglycan biosynthesis: 13, 9
- Fructose and mannose metabolism: 12, 8
- Reactions with no subsystem: 12, 21
- Glutathione metabolism: 12, 6
- Nicotinate and nicotinamide metabolism: 12, 7
- Porphyrin and chlorophyll metabolism: 12, 13
- Valine, leucine and isoleucine biosynthesis: 11, 2
- Nitrogen metabolism: 10, 8
- Valine, leucine and isoleucine degradation: 9, 12
- Ubiquinone and other terpenoid-quinone biosynthesis: 9, 5
- One carbon pool by folate: 9, 5
- Riboflavin metabolism: 9, 6
- Propanoate metabolism: 8, 13
- Cyanoamino acid metabolism: 6, 4
- D-Glutamine and D-glutamate metabolism: 6, 6
- Phenylalanine metabolism: 6, 3
- Starch and sucrose metabolism: 5, 4
- Galactose metabolism: 5, 4
- Butanoate metabolism: 5, 10
- Taurine and hypotaurine metabolism: 5, 6
- Selenocompound metabolism: 5, 5
- Thiamine metabolism: 5, 3
- Lysine degradation: 4, 4
- Tyrosine metabolism: 4, 2
- Glycerolipid metabolism: 4, 4
- Ether lipid metabolism: 4, 1
- Tryptophan metabolism: 3, 4
- Glucosinolate biosynthesis: 3, 1
- beta-Alanine metabolism: 3, 3
- Polycyclic aromatic hydrocarbon degradation: 3, 1
- Vitamin B6 metabolism: 3, 3
- Pentose and glucuronate interconversions: 2, 2
- Fatty acid degradation: 2, 1
- Synthesis and degradation of ketone bodies: 2, 3
- Benzoate degradation: 2, 2
- Atrazine degradation: 2, 3
- Sulfur metabolism: 2, 2
- Novobiocin biosynthesis: 2, 2
- Isoquinoline alkaloid biosynthesis: 2, 1
- Tropane, piperidine and pyridine alkaloid biosynthesis: 2, 1
- Styrene degradation: 2, 1
- D-Alanine metabolism: 2, 2
- Streptomycin biosynthesis: 2, 2
- Arachidonic acid metabolism: 2, 2
- alpha-Linolenic acid metabolism: 2, 1
- Inositol phosphate metabolism: 1, 1
- Fatty acid elongation: 1, 1
- Dioxin degradation: 1, 1
- Benzoxazinoid biosynthesis: 1, 1
- Butirosin and neomycin biosynthesis: 1, 1
- Tetracycline biosynthesis: 1, 4
- Aflatoxin biosynthesis: 1, 4
- Linoleic acid metabolism: 1, 1
- Zeatin biosynthesis: 1, 1
- Xylene degradation: 1, 1
- Biosynthesis of ansamycins: 1, 1
- Phosphonate and phosphinate metabolism: 1, 1
- Chloroalkane and chloroalkene degradation: 1, 1
- Aminobenzoate degradation: 1, 1
- Nitrotoluene degradation: 1, 4

Biomass reaction BIOMASS_REACTION: glycine + L-tyrosine zwitterion + L-aspartate(1-) + L-lysinium(1+) + L-threonine zwitterion + L-isoleucine zwitterion + L-leucine zwitterion + L-valine zwitterion + L-argininium(1+) + L-asparagine zwitterion + glutamate(1-) + L-glutamine zwitterion + L-proline + L-histidine zwitterion + L-alanine zwitterion + L-serine + L-cysteine zwitterion + L-methionine zwitterion + L-phenylalanine + L-tryptophan zwitterion + AMP + GMP(3-) + CMP + UMP(2-) + dAMP + dGMP(2-) + dCMP(2-) + dTMP + glycogen + ATP => ADP + phosphate + biomass